Organism: Idiomarina loihiensis L2TR, genome GCF_000008465.1 (Gammaproteobacteria); 10 of 12 orthologous groups of one pathway present.

- ArgA, N-acetylglutamate synthase (COG1246; EC 2.3.1.1): IL_RS02460 (WP_011233745.1, 189 aa), IL_RS03120 (WP_011233872.1, 620 aa)
- ArgB, N-acetylglutamate kinase (COG0548; EC 2.7.2.8): IL_RS03105 (WP_011233869.1, 243 aa)
- ArgC, N-acetyl-gamma-glutamylphosphate reductase (COG0002; EC 1.2.1.38): IL_RS03100 (WP_011233868.1, 341 aa)
- ArgD, Acetylornithine aminotransferase (COG4992; EC 2.6.1.11;EC 2.6.1.17): IL_RS11915 (WP_011235544.1, 405 aa)
- ArgE, Acetylornithine deacetylase (COG0624; EC 3.5.1.16): IL_RS03095 (WP_011233867.1, 386 aa), IL_RS07460 (WP_011234701.1, 376 aa), IL_RS13205 (WP_011235797.1, 410 aa)
- CarA, Carbamoylphosphate synthase small subunit (COG0505; EC 6.3.5.5): IL_RS05015 (WP_011234232.1, 381 aa)
- CarB, Carbamoylphosphate synthase large subunit (COG0458; EC 6.3.5.5): IL_RS05010 (WP_011234231.1, 1074 aa)
- ArgF, Ornithine carbamoyltransferase (COG0078; EC 2.1.3.3): IL_RS03110 (WP_011233870.1, 316 aa)
- ArgG, Argininosuccinate synthase (COG0137; EC 6.3.4.5): IL_RS03115 (WP_011233871.1, 403 aa)
- ArgH, Argininosuccinate lyase (COG0165; EC 4.3.2.1): IL_RS03120 (WP_011233872.1, 620 aa)
Not found in this genome: ArgJ (COG1364), ArgD (COG0160)

Pathway or system: Arginine biosynthesis.
